L-lysine biosynthesis via DAP pathway in Hoylesella marshii DSM 16973 = JCM 13450

Class: Amino-acid biosynthesis. Proteins placed by automatic annotation (unreviewed entries).

Sub-pathway: (S)-tetrahydrodipicolinate from L-aspartate
Step 1 of 4: aspartate kinase (EC 2.7.2.4). Genes: lysC (HMPREF0658_0753, E0NRF2)
  L-aspartate + ATP = 4-phospho-L-aspartate + ADP [RHEA:23776]
Step 2 of 4: aspartate-semialdehyde dehydrogenase (EC 1.2.1.11). Genes: asd (HMPREF0658_2270, E0NVR5)
  L-aspartate 4-semialdehyde + phosphate + NADP(+) = 4-phospho-L-aspartate + NADPH + H(+) [RHEA:24284]
Step 3 of 4: 4-hydroxy-tetrahydrodipicolinate synthase (EC 4.3.3.7). Genes: dapA (HMPREF0658_0681, E0NR80)
  L-aspartate 4-semialdehyde + pyruvate = (2S,4S)-4-hydroxy-2,3,4,5-tetrahydrodipicolinate + H2O + H(+) [RHEA:34171]

Sub-pathway: DL-2,6-diaminopimelate from (S)-tetrahydrodipicolinate
Step 1 of 1: diaminopimelate dehydrogenase (EC 1.4.1.16). Genes: ddh (HMPREF0658_1263, E0NSR1)
  meso-2,6-diaminopimelate + NADP(+) + H2O = (S)-2-amino-6-oxoheptanedioate + NH4(+) + NADPH + H(+) [RHEA:13561]
